Organism: Solanum lycopersicum
Source: MapMan bin assignment (PLAZA 5.0)

Genes assigned to this bin (2):
- LOC543937 (sterol side chain reductase)
- SSR2 (succinic semialdehyde reductase isoform2)

MapMan bin: Lipid metabolism > phytosterol biosynthesis > plant sterol pathway > sterol delta24 reductase
Identifier: 5.5.1.7
Parent bin: Lipid metabolism > phytosterol biosynthesis > plant sterol pathway
